One subsystem of EMBL GEMs Paenibacillus durus DSM 1735, a genome-scale metabolic model of Paenibacillus durus DSM 1735: 12 reactions and 15 genes.
The model file names no subsystems; reactions are grouped by the subsystem or pathway that their identifiers have in BiGG, VMH, KEGG or MetaCyc, so a group may be only a fragment of its pathway.

- 2-Dehydro-3-deoxy-D-gluconate 6-phosphate -> Glyceraldehyde 3-phosphate + Pyruvate in the cytosol. 2-dehydro-3-deoxy-phosphogluconate aldolase (EC 4.1.2.55), encoded by WP_042208648.1.
- Glyceraldehyde 3-phosphate + Sedoheptulose 7-phosphate <-> D-Erythrose 4-phosphate + D-Fructose 6-phosphate in the cytosol. Transaldolase (EC 2.2.1.2), encoded by WP_042206547.1 or WP_042206785.1.
- Sedoheptulose 1,7-bisphosphate <-> Dihydroxyacetone phosphate + D-Erythrose 4-phosphate in the cytosol. Sedoheptulose 1,7-bisphosphate D-glyceraldehyde-3-phosphate-lyase (EC 4.1.2.13), no gene assigned.
- D-Erythrose 4-phosphate + D-Xylulose 5-phosphate <-> D-Fructose 6-phosphate + Glyceraldehyde 3-phosphate in the cytosol. Transketolase (EC 2.2.1.1), encoded by WP_042205645.1.
- Alpha-D-Ribose 5-phosphate + D-Xylulose 5-phosphate <-> Glyceraldehyde 3-phosphate + Sedoheptulose 7-phosphate in the cytosol. Transketolase (EC 2.2.1.1), encoded by WP_042205645.1.
- ATP + Sedoheptulose 7-phosphate -> ADP + H+ + Sedoheptulose 1,7-bisphosphate in the cytosol. Phosphofructokinase (s7p) (EC 2.7.1.11), encoded by WP_042206244.1.
- D-Glucose 6-phosphate + NADP+ <-> 6-phospho-D-glucono-1,5-lactone + H+ + NADPH in the cytosol. Glucose 6-phosphate dehydrogenase (EC 1.1.1.49), encoded by WP_042208211.1.
- 6-phospho-D-glucono-1,5-lactone + H2O -> 6-Phospho-D-gluconate + H+ in the cytosol. 6-phosphogluconolactonase (EC 3.1.1.31), encoded by WP_042204847.1 or WP_042206542.1.
- 6-Phospho-D-gluconate + NADP+ -> CO2 + NADPH + D-Ribulose 5-phosphate in the cytosol. Phosphogluconate dehydrogenase (EC 1.1.1.44), encoded by WP_042204647.1 or WP_042206471.1.
- D-Ribulose 5-phosphate <-> D-Xylulose 5-phosphate in the cytosol. Ribulose 5-phosphate 3-epimerase (EC 5.1.3.1), encoded by WP_042206522.1.
- Alpha-D-Ribose 5-phosphate <-> D-Ribulose 5-phosphate in the cytosol. Ribose-5-phosphate isomerase (EC 5.3.1.6), encoded by WP_042205591.1 or WP_042206550.1 or WP_042207200.1.
- D-Glucose 6-phosphate <-> Beta D glucose 6 phosphate in the cytosol. Glucose 6 phosphate isomerase (EC 5.3.1.9), encoded by WP_042205649.1.

Genes: WP_042208648.1, WP_042208211.1, WP_042205649.1, WP_042204647.1, WP_042206471.1, WP_042206244.1, WP_042204847.1, WP_042206542.1, WP_042206522.1, WP_042205591.1, WP_042206550.1, WP_042207200.1, WP_042206547.1, WP_042206785.1, WP_042205645.1

Subsystem: Pentose phosphate pathway